A KEGG organism pathway
Organism: Theileria equi (Eukaryotes > Protists > Alveolates > Apicomplexans)
The steps and any description are KEGG's general ones. This genome's genes are matched to them by orthology.

[Reactions]
Riboflavin => FMN. ATP + Riboflavin <=> ADP + FMN (R00549, EC 2.7.1.26). Catalysed by riboflavin kinase: BEWA_028480.
FMN => Riboflavin. FMN + H2O <=> Riboflavin + Orthophosphate (R00548, EC 3.1.3.2). Catalysed by tartrate-resistant acid phosphatase type 5: BEWA_054990, BEWA_011840.

Name of this pathway: Riboflavin metabolism - Theileria equi
KEGG pathway beq00740
Class: Metabolism > Metabolism of cofactors and vitamins
